Alanine and Aspartate Metabolism in Clostridium intestinale URNW
Subsystem of EMBL GEMs Clostridium intestinale URNW, a genome-scale metabolic model of Clostridium intestinale URNW. It holds 5 reactions and 9 genes.
The model file names no subsystems; reactions are grouped by the subsystem or pathway that their identifiers have in BiGG, VMH, KEGG or MetaCyc, so a group may be only a fragment of its pathway.

1. Alanine racemase (ALAR), EC 5.1.1.1
   L-Alanine <-> D-Alanine  (cytosol)
   Genes: WP_021803542.1 or WP_034855808.1

2. L-alanine transaminase (ALATA_L), EC 2.6.1.2
   2-Oxoglutarate + L-Alanine <-> L-Glutamate + Pyruvate  (cytosol)
   Genes: WP_021800815.1

3. Aspartate transaminase (ASPTA), EC 2.6.1.1
   2-Oxoglutarate + L-Aspartate <-> L-Glutamate + Oxaloacetate  (cytosol)
   Genes: WP_021801276.1 or WP_021802085.1 or WP_021803567.1 or WP_051356274.1

4. Asparagine synthase (glutamine-hydrolysing) (ASNS1), EC 6.3.5.4
   L-Aspartate + ATP + L-Glutamine + H2O -> AMP + L-Asparagine + L-Glutamate + H+ + Diphosphate  (cytosol)
   Genes: WP_021803848.1

5. L-aspartase (ASPT), EC 4.3.1.1
   L-Aspartate -> Fumarate + Ammonium  (cytosol)
   Genes: WP_021802447.1

Genes: WP_021803542.1, WP_034855808.1, WP_021800815.1, WP_021803848.1, WP_021802447.1, WP_021801276.1, WP_021802085.1, WP_021803567.1, WP_051356274.1